Organism: Candidatus Bartonella washoeensis Sb944nv. Proteins placed by automatic annotation (unreviewed entries).

Member: L-erythrulose-1-phosphate isomerase (EC 5.3.1.33). Genes: tpiA (MCQ_00353, J1JCA1)
  L-erythrulose 1-phosphate = D-erythrulose 4-phosphate [RHEA:49588]

Pathway: erythritol degradation (carbohydrate metabolism) in Candidatus Bartonella washoeensis Sb944nv.
